L-arginine biosynthesis in Acuticoccus sediminis

Class: Amino-acid biosynthesis. Proteins placed by automatic annotation (unreviewed entries).

Sub-pathway: N(2)-acetyl-L-ornithine from L-glutamate
Step 1 of 4: amino-acid N-acetyltransferase (EC 2.3.1.1); glutamate N-acetyltransferase (EC 2.3.1.35). Genes: argJ (DLJ53_06610, A0A8B2P1U2)
  L-glutamate + acetyl-CoA = N-acetyl-L-glutamate + CoA + H(+) [RHEA:24292]
  N(2)-acetyl-L-ornithine + L-glutamate = N-acetyl-L-glutamate + L-ornithine [RHEA:15349]
Step 2 of 4: acetylglutamate kinase (EC 2.7.2.8). Genes: argB (DLJ53_06500, A0A8B2P1S1)
  N-acetyl-L-glutamate + ATP = N-acetyl-L-glutamyl 5-phosphate + ADP [RHEA:14629]
Step 3 of 4: N-acetyl-gamma-glutamyl-phosphate reductase (EC 1.2.1.38). Genes: argC (DLJ53_26395, A0A8B2NR02)
  N-acetyl-L-glutamate 5-semialdehyde + phosphate + NADP(+) = N-acetyl-L-glutamyl 5-phosphate + NADPH + H(+) [RHEA:21588]
Step 4 of 4: acetylornithine transaminase (EC 2.6.1.11). Genes: argD (DLJ53_01155, A0A8B2P0D3)
  N(2)-acetyl-L-ornithine + 2-oxoglutarate = N-acetyl-L-glutamate 5-semialdehyde + L-glutamate [RHEA:18049]

Sub-pathway: carbamoyl phosphate from bicarbonate
Step 1 of 1: carbamoyl-phosphate synthase (glutamine-hydrolyzing) (EC 6.3.5.5). Genes: carA (DLJ53_00255, A0A8B2NXZ0)
  hydrogencarbonate + L-glutamine + 2 ATP + H2O = carbamoyl phosphate + L-glutamate + 2 ADP + phosphate + 2 H(+) [RHEA:18633]
  L-glutamine + H2O = L-glutamate + NH4(+) [RHEA:15889]
Step 1 of 1: carbamoyl-phosphate synthase (glutamine-hydrolyzing) (EC 6.3.5.5); carbamoyl-phosphate synthase (ammonia) (EC 6.3.4.16). Genes: carB (DLJ53_26540, A0A8B2NG96)
  hydrogencarbonate + L-glutamine + 2 ATP + H2O = carbamoyl phosphate + L-glutamate + 2 ADP + phosphate + 2 H(+) [RHEA:18633]
  hydrogencarbonate + NH4(+) + 2 ATP = carbamoyl phosphate + 2 ADP + phosphate + 2 H(+) [RHEA:18029]

Sub-pathway: L-arginine from L-ornithine and carbamoyl phosphate
Step 2 of 3: argininosuccinate synthase (EC 6.3.4.5). Genes: argG (DLJ53_00990, A0A8B2NYC6)
  L-citrulline + L-aspartate + ATP = 2-(N(omega)-L-arginino)succinate + AMP + diphosphate + H(+) [RHEA:10932]
Step 3 of 3: argininosuccinate lyase (EC 4.3.2.1). Genes: DLJ53_29360 (A0A8B2NHB1), argH (DLJ53_26045, A0A8B2NS28)
  2-(N(omega)-L-arginino)succinate = fumarate + L-arginine [RHEA:24020]
